One subsystem of SRR22360834_bin.10 (ParkinsonLab/Chicken_microbiome), a genome-scale metabolic model of Candidatus Heritagella intestinalis: 9 reactions and 3 genes.

reaction | equation | compartment | EC | gene rule | PMID
L-serine ammonia-lyase | L-Serine → Pyruvate + NH3 | cytosol | 4.3.1.19, 4.2.1.16 | k141_46461_1757_2938 | -
L-threonine ammonia-lyase (2-oxobutanoate-forming) | L-Threonine → NH3 + 2-Oxobutyrate | cytosol | 4.3.1.19, 4.2.1.16 | k141_46461_1757_2938 | -
L-Leucine:2-oxoglutarate aminotransferase | 2-Oxoglutarate + L-Leucine ⇌ L-Glutamate + 4MOP | cytosol | 2.6.1.6, 2.6.1.42 | k141_7424_2662_3840 | -
L-Valine:2-oxoglutarate aminotransferase | 2-Oxoglutarate + L-Valine ⇌ L-Glutamate + 3-Methyl-2-oxobutanoate | cytosol | 2.6.1.6, 2.6.1.42 | k141_7424_2662_3840 | -
L-Isoleucine:2-oxoglutarate aminotransferase | 2-Oxoglutarate + L-Isoleucine ⇌ L-Glutamate + 3MOP | cytosol | 2.6.1.6, 2.6.1.42 | k141_7424_2662_3840 | -
2,3-Dihydroxy-3-methylbutanoate hydro-lyase | 2,3-Dihydroxy-isovalerate → H2O + 3-Methyl-2-oxobutanoate | cytosol | 4.2.1.9 | k141_42243_1245_2909 | -
(R)-2,3-Dihydroxy-3-methylpentanoate hydro-lyase | 2,3-Dihydroxy-3-methylvalerate → H2O + 3MOP | cytosol | 4.2.1.9 | k141_42243_1245_2909 | -
dihydroxy-acid dehydratase (2,3-dihydroxy-3-methylpentanoate) | 2,3-Dihydroxy-3-methylvalerate → H2O + (R)-2-Oxo-3-methylpentanoate | cytosol | 4.2.1.9 | k141_42243_1245_2909 | -
(R)-2,3-Dihydroxy-3-methylbutanoate hydro-lyase | (2R)-2,3-dihydroxy-3-methylbutanoate → H2O + 3-Methyl-2-oxobutanoate | cytosol | 4.2.1.9 | k141_42243_1245_2909 | -

Subsystem: L-isoleucine biosynthesis I (from threonine)